# Chromatin organisation > DNA methylation > RNA-independent DNA methylation > BRAT1-BRP1 anti-silencing regulator complex > component BRP1

Organism: Erigeron canadensis
Source: MapMan bin assignment (PLAZA 5.0)

Genes assigned to this bin (1):
- ECA240G2408

Identifier: 12.5.2.6.2
Parent bin: Chromatin organisation > DNA methylation > RNA-independent DNA methylation > BRAT1-BRP1 anti-silencing regulator complex
